Organism: Gardnerella greenwoodii. Proteins placed by automatic annotation (unreviewed entries).

Member. Genes: CJ216_01795 (A0A2N6RXV8)
  a CDP-1,2-diacyl-sn-glycerol + 1D-myo-inositol 3-phosphate = a 1,2-diacyl-sn-glycero-3-phospho-(1D-myo-inositol-3-phosphate) + CMP + H(+) [RHEA:60504]
  1,2-di-(9Z-octadecenoyl)-sn-glycero-3-cytidine-5'-diphosphate + 1D-myo-inositol 3-phosphate = 1,2-di-(9Z-octadecenoyl)-sn-glycero-3-phospho-(1D-myo-inositol-3-phosphate) + CMP + H(+) [RHEA:61216]

Pathway: phosphatidylinositol phosphate biosynthesis (phospholipid metabolism) in Gardnerella greenwoodii.
